FAD biosynthesis in Mycobacterium rhizamassiliense

Class: Cofactor biosynthesis. Proteins placed by automatic annotation (unreviewed entries).

Sub-pathway: FAD from FMN
Step 1 of 1: FAD synthase (EC 2.7.7.2); riboflavin kinase (EC 2.7.1.26). Genes: MRAB57_5333 (A0A2U3P163)
  FMN + ATP + H(+) = FAD + diphosphate [RHEA:17237]
  riboflavin + ATP = FMN + ADP + H(+) [RHEA:14357]
